Heparin biosynthesis in Myripristis murdjan

Class: Glycan metabolism. Proteins placed by automatic annotation (unreviewed entries).

Member: heparosan-N-sulfate-glucuronate 5-epimerase (EC 5.1.3.17). Genes: glceb (A0A668A1W0)
  [heparosan-N-sulfate](n) = [heparan-N-sulfate](n) [RHEA:20197]
Member: [heparan sulfate]-glucosamine N-sulfotransferase (EC 2.8.2.8). Genes: ndst1 (A0A667ZP33)
  alpha-D-glucosaminyl-[heparan sulfate](n) + 3'-phosphoadenylyl sulfate = N-sulfo-alpha-D-glucosaminyl-[heparan sulfate](n) + adenosine 3',5'-bisphosphate + 2 H(+) [RHEA:21980]
Other members. Genes: ndst3 (A0A667WK62), ndst2a (A0A668AGA6)
